Organism: Dyella psychrodurans. Proteins placed by automatic annotation (unreviewed entries).

Member: S-methyl-5'-thioinosine phosphorylase (EC 2.4.2.44). Genes: DWU99_03980 (A0A370XDF9)
  S-methyl-5'-thioinosine + phosphate = 5-(methylsulfanyl)-alpha-D-ribose 1-phosphate + hypoxanthine [RHEA:30643]

Pathway: purine nucleoside salvage (purine metabolism) in Dyella psychrodurans.
